A KEGG organism pathway
Organism: Collinsella stercoris (Prokaryotes > Bacteria > Actinomycetota > Collinsella)
The steps and any description are KEGG's general ones. This genome's genes are matched to them by orthology.

Reaction sequence 1:
1) D-Glucose 1-phosphate => dTDP-glucose. dTTP + D-Glucose 1-phosphate <=> Diphosphate + dTDP-glucose (R02328, EC 2.7.7.24). Catalysed by glucose-1-phosphate thymidylyltransferase: rfbA (LK434_02585), rfbA (LK434_02745).
2) dTDP-glucose => dTDP-4-oxo-6-deoxy-D-glucose. dTDP-glucose <=> dTDP-4-oxo-6-deoxy-D-glucose + H2O (R06513, EC 4.2.1.46). Catalysed by dTDP-glucose 4,6-dehydratase: rfbB (LK434_02590), rfbB (LK434_02770).
3) dTDP-4-oxo-6-deoxy-D-glucose <=> dTDP-4-dehydro-beta-L-rhamnose (R06514, EC 5.1.3.13). Catalysed by dTDP-4-dehydrorhamnose 3,5-epimerase/reductase: LK434_02595, LK434_02775.
4) dTDP-4-dehydro-beta-L-rhamnose => dTDP-L-rhamnose. dTDP-L-rhamnose + NADP+ <=> dTDP-4-dehydro-beta-L-rhamnose + NADPH + H+ (R02777, EC 1.1.1.133). Catalysed by dTDP-4-dehydrorhamnose 3,5-epimerase/reductase: LK434_02595, LK434_02775.

Further reactions:
* D-Glucose 1-phosphate <=> D-Glucose 6-phosphate (R08639, EC 5.4.2.2). Catalysed by phosphoglucomutase: LK434_08185.
* D-Glucose => D-Glucose 6-phosphate. ATP + D-Glucose <=> ADP + D-Glucose 6-phosphate (R00299, EC 2.7.1.2). Catalysed by glucokinase: LK434_00890, LK434_07685.

Compounds on the reference map, across all species:
D-Glucose; D-Glucose 6-phosphate; D-Glucose 1-phosphate; myo-Inositol; Streptomycin; dTDP-4-dehydro-beta-L-rhamnose; 2,4,6/3,5-Pentahydroxycyclohexanone; dTDP-glucose; Streptidine 6-phosphate; Streptomycin 6-phosphate; 1-Amino-1-deoxy-scyllo-inositol; Dihydrostreptomycin 6-phosphate; 1-Amino-1-deoxy-scyllo-inositol 4-phosphate; 1-Guanidino-1-deoxy-scyllo-inositol 4-phosphate; 1D-1-Guanidino-3-amino-1,3-dideoxy-scyllo-inositol; dTDP-L-rhamnose; dTDP-L-dihydrostreptose; 1D-myo-Inositol 3-phosphate; 1-Guanidino-1-deoxy-scyllo-inositol; 1D-1-Guanidino-1-deoxy-3-dehydro-scyllo-inositol; O-(1->4)-alpha-L-Dihydrostreptosyl-streptidine 6-phosphate; NDP-N-methyl-L-glucosamine; N1-Amidinostreptamine 6-phosphate; dTDP-4-oxo-6-deoxy-D-glucose

Name of this pathway: Streptomycin biosynthesis - Collinsella stercoris
KEGG pathway cstc00521
Class: Metabolism > Biosynthesis of other secondary metabolites

Streptomycin is an aminocyclitol-aminoglycoside antibiotic produced by Streptomyces griseus. Streptomycin consists of aminocyclitol (streptidine), 6-deoxyhexose (streptose), and N-methyl-L-glucosamine moieties, which are formed by independent biosynthetic pathways. All of the moieties are derived from D-glucose. The streptidine moiety is synthesized via myo-inositol, which is then oxidized at C-1 and transaminated to give scyllo-inosamine. After phosphorylation, the compound is transamidinated by arginine. The same procedure is repeated at the C-3 position. The streptose moiety is made from D-glucose via a dTDP-glucose pathway. The exact biosynthetic route for the N-methyl-L-glucosamine moiety is unknown, though the biosynthetic gene cluster have been proposed.

Modules complete in this genome:
* dTDP-L-Rha biosynthesis, Glc-1P => dTDP-L-Rha (M00793)

Related pathways:
* Polyketide sugar unit biosynthesis
